A KEGG organism pathway
Organism: Cardiocondyla obscurior (Eukaryotes > Animals > Insects > Hymenoptera)
Projected from a reference pathway through KEGG orthologs, so not all of it need apply to this organism.
Only part of this genome's gene assignments is listed here.

[Genes]
  Dnapol-epsilon255 (139109754): DNA polymerase epsilon subunit 1 [K02324; EC 2.7.7.7]
  Dnapol-epsilon58 (139105244): DNA polymerase epsilon subunit 2 [K02325; EC 2.7.7.7]
  Chrac-14 (139106385): DNA polymerase epsilon subunit 3 [K02326; EC 2.7.7.7]
  Dnapol-delta (139102678): DNA polymerase delta subunit 1 [K02327; EC 2.7.7.7]
  139106441: DNA polymerase beta [K02330; EC 2.7.7.7, 4.2.99.-]
  Tam (139107471): DNA polymerase gamma 1 [K02332; EC 2.7.7.7]
  Dnapol-gamma35 (139107207): DNA polymerase gamma 2 [K02333]
  139109697: DNA polymerase delta subunit 3 [K03504]
  Pole4 (139101671): DNA polymerase epsilon subunit 4 [K03506; EC 2.7.7.7]
  139105882: DNA-3-methyladenine glycosylase [K03652; EC 3.2.2.21]
  Ogg1 (139110413): N-glycosylase/DNA lyase [K03660; EC 3.2.2.-, 4.2.99.18]
  Fen1 (139102218): flap endonuclease-1 [K04799; EC 3.1.-.-]
  Pcna (139104852): proliferating cell nuclear antigen [K04802]
  Pnkp (139109984): bifunctional polynucleotide phosphatase/kinase [K08073; EC 3.1.3.32, 2.7.1.78]
  Dnalig1 (139102135): DNA ligase 1 [K10747; EC 6.5.1.1, 6.5.1.6, 6.5.1.7]
  Gnf1 (139101763): replication factor C subunit 1 [K10754]
  139102482: replication factor C subunit 2/4 [K10755]
  Rfc4 (139113738): replication factor C subunit 2/4 [K10755]
  Rfc3 (139103314): replication factor C subunit 3/5 [K10756]
  Rfc38 (139111471): replication factor C subunit 3/5 [K10756]
  Rrp1 (139103724): AP endonuclease 1 [K10771; EC 3.1.11.2]
  Nthl1 (139101724): endonuclease III [K10773; EC 3.2.2.-, 4.2.99.18]
  Dnalig3 (139104241): DNA ligase 3 [K10776; EC 6.5.1.1]
  Smug (139111765): single-strand selective monofunctional uracil DNA glycosylase [K10800; EC 3.2.2.-]
  139102145: high mobility group protein B1 [K10802]
  Xrcc1 (139109602): DNA-repair protein XRCC1 [K10803]
  Gkt (139101647): tyrosyl-DNA phosphodiesterase 1 [K10862; EC 3.1.4.-]
  Aptx (139102113): aprataxin [K10863; EC 3.6.1.70, 3.6.1.71, 3.6.1.72]
  139107810: poly(ADP-ribose) glycohydrolase ARH3 [K11687; EC 3.2.1.143]
  Tdg (139105371): thymine-DNA glycosylase [K20813; EC 3.2.2.29]
  139107379: thymine-DNA glycosylase [K20813; EC 3.2.2.29]
  Parp1 (139106640): poly [ADP-ribose] polymerase 1 [K24070; EC 2.4.2.30]

Name of this pathway: Base excision repair - Cardiocondyla obscurior
KEGG pathway cobs03410
Class: Genetic Information Processing > Replication and repair
